Organism: Sorghum bicolor
Source: MapMan bin assignment (PLAZA 5.0)

Genes assigned to this bin (2):
- LOC8072591 (glyoxylate/succinic semialdehyde reductase 1)
- LOC8078626 (glyoxylate/succinic semialdehyde reductase 2, chloroplastic)

MapMan bin: Amino acid metabolism > degradation > gamma-aminobutyrate (GABA) > gamma-hydroxybutyrate formation > bifunctional gamma-hydroxybutyrate dehydrogenase and glyoxylate reductase
Identifier: 4.2.2.3.1
Parent bin: Amino acid metabolism > degradation > gamma-aminobutyrate (GABA) > gamma-hydroxybutyrate formation
